# Cell wall organisation > hemicellulose > xyloglucan

Organism: Punica granatum
Source: MapMan bin assignment (PLAZA 5.0)

Cell wall organisation > hemicellulose > xyloglucan > biosynthesis (14):
- PGR031G0298
- PGR031G1081
- PGR031G1380
- PGR031G3542
- PGR042G3510
- PGR044G0598
- PGR044G1121
- PGR044G1167
- PGR062G0002
- PGR083G1944
- PGR083G2349
- PGR102G0457
- PGR119G1595
- PGR142G3715

Cell wall organisation > hemicellulose > xyloglucan > modification and degradation (11):
PGR102G0695, PGR142G1515, PGR042G2448, PGR102G1851, PGR102G0599, PGR119G2037, PGR142G0041, PGR102G0772, PGR102G0376, PGR119G1641, PGR004G2293

Identifier: 21.2.1
Parent bin: Cell wall organisation > hemicellulose
Child terms with annotated genes: Cell wall organisation > hemicellulose > xyloglucan > biosynthesis (14); Cell wall organisation > hemicellulose > xyloglucan > modification and degradation (11)
